Purine metabolism in Nasonia vitripennis
Subsystem of Path2Models BMID000000141011, a genome-scale metabolic model of Nasonia vitripennis. It holds 93 reactions and 106 genes.
The model assigns no subsystems; reactions are grouped by the KEGG pathway of their KEGG reaction, so a group may be only a fragment of its pathway. Arrows are two-way because the pipeline did not curate directions.

- pyruvate + ATP <=> H(+) + ADP + phosphoenolpyruvate in the intracellular. ATP:pyruvate 2-O-phosphotransferase (EC 2.7.1.40), encoded by LOC100116103 or LOC100118978 or nmdyn-D7. KEGG R00200.
- H(+) + pyruvate + GTP <=> H(+) + GDP(2-) + phosphoenolpyruvate in the intracellular. GTP:pyruvate 2-O-phosphotransferase (EC 2.7.1.40), encoded by LOC100116103 or LOC100118978 or nmdyn-D7. KEGG R00430.
- thioredoxin + GDP(2-) <=> thioredoxin disulfide + H2O + dGDP in the intracellular. 2'-Deoxyguanosine 5'-diphosphate:oxidized-thioredoxin 2'-oxidoreductase (EC 1.17.4.1), encoded by RnrS or LOC100116236. KEGG R02019.
- dGDP + ADP <=> ATP + dGMP(2-) in the intracellular. ATP:dGMP phosphotransferase (EC 2.7.4.12, 2.7.4.8), encoded by LOC100117225. KEGG R02090.
- H2O + dGMP(2-) <=> 2'-deoxyguanosine + phosphate in the intracellular. 2'-Deoxyguanosine 5'-monophosphate phosphohydrolase (EC 3.1.3.2, 3.1.3.31, 3.1.3.5, 3.1.3.6, 3.6.1.11), encoded by LOC100115507 or cN-IIIB or LOC100120398 or Nt5b. KEGG R01968.
- guanine + 2-deoxy-alpha-D-ribose 1-phosphate(2-) <=> 2'-deoxyguanosine + phosphate in the intracellular. Deoxyguanosine:orthophosphate ribosyltransferase (EC 2.4.2.1, 2.4.2.4), encoded by LOC100121298. KEGG R01969.
- H(+) + dGMP(2-) + ADP <=> ATP + 2'-deoxyguanosine in the intracellular. ATP:deoxyguanosine 5'-phosphotransferase (EC 2.7.1.113, 2.7.1.74), encoded by LOC100115507 or cN-IIIB or LOC100120398 or Nt5b. KEGG R01967.
- H2O + dGTP(3-) <=> H(+) + diphosphate(3-) + dGMP(2-) in the intracellular. 2'-Deoxyguanosine 5'-triphosphate diphosphohydrolase (EC 3.5.4.25, 3.6.1.-, 3.6.1.19, 3.6.1.23, 3.6.1.55, 3.6.1.56), encoded by LOC100114157. KEGG R01855.
- H2O + L-glutamine zwitterion + 5-phosphoribosyl diphosphate <=> diphosphate(3-) + 5-phosphonato-D-ribosylaminium(1-) + L-glutamate in the intracellular. 5-phosphoribosylamine:diphosphate phospho-alpha-D-ribosyltransferase (glutamate-amidating) (EC 2.4.2.14), encoded by LOC100122121. KEGG R01072.
- H2O + 5'-xanthylate(2-) + ATP + L-glutamine zwitterion <=> 2 H(+) + diphosphate(3-) + GMP(3-) + AMP + L-glutamate in the intracellular. Xanthosine-5'-phosphate:L-glutamine amido-ligase (AMP-forming) (EC 6.3.4.1, 6.3.5.2), encoded by bur. KEGG R01231.
- H2O + ATP + L-glutamine zwitterion + N(2)-formyl-N(1)-(5-phospho-D-ribosyl)glycinamide(2-) <=> H(+) + 2-(Formamido)-N1-(5-prime-phosphoribosyl)acetamidine + ADP + L-glutamate + phosphate in the intracellular. 5'-Phosphoribosylformylglycinamide:L-glutamine amido-ligase (ADP-forming) (EC 6.3.5.3), encoded by Pfas. KEGG R04463.
- H(+) + ATP + 2-(Formamido)-N1-(5-prime-phosphoribosyl)acetamidine <=> H(+) + 5-amino-1-(5-phosphonato-D-ribosyl)imidazol-3-ium + ADP + phosphate in the intracellular. 2-(Formamido)-N1-(5-phosphoribosyl)acetamidine cyclo-ligase (ADP-forming) (EC 6.3.3.1), encoded by Gart. KEGG R04208.
- 2 H(+) + 5-amino-1-(5-phosphonato-D-ribosyl)imidazole-4-carboxylate <=> CO(2) + 5-amino-1-(5-phosphonato-D-ribosyl)imidazol-3-ium in the intracellular. 1-(5-phospho-D-ribosyl)-5-amino-4-imidazolecarboxylate carboxy-lyase (EC 4.1.1.21), encoded by Paics. KEGG R04209.
- H(+) + 5-hydroxy-2-oxo-4-ureido-2,5-dihydro-1H-imidazole-5-carboxylate <=> CO(2) + Allantoin in the intracellular. 2-oxo-4-hydroxy-4-carboxy-5-ureidoimidazoline decarboxylase (EC 4.1.1.-, 4.1.1.n1), encoded by LOC100116352. KEGG R06604, R06605.
- H2O + Allantoin <=> H(+) + allantoate in the intracellular. Allantoin amidohydrolase (EC 3.5.2.5), encoded by LOC100121621. KEGG R02424, R02425.
- H2O + allantoate <=> urea + (-)-ureidoglycolate in the intracellular. Allantoate amidinohydrolase (EC 3.5.3.4), encoded by LOC100121383. KEGG R02422.
- 2 H(+) + GMP(3-) + NADPH <=> IMP(2-) + NH4(+) + NADP(+) in the intracellular. inosine-5'-phosphate:NADP+ oxidoreductase (aminating) (EC 1.6.6.8, 1.7.1.7), encoded by LOC100119268. KEGG R01134.
- H(+) + IMP(2-) + L-aspartate(1-) + GTP <=> 2 H(+) + GDP(2-) + N(6)-(1,2-dicarboxylatoethyl)-AMP(4-) + phosphate in the intracellular. IMP:L-aspartate ligase (GDP-forming) (EC 6.3.4.4), encoded by LOC100116750. KEGG R01135.
- AMP + fumarate(2-) <=> N(6)-(1,2-dicarboxylatoethyl)-AMP(4-) in the intracellular. N6-(1,2-dicarboxyethyl)AMP AMP-lyase (fumarate-forming) (EC 4.3.2.2), encoded by Adsl. KEGG R01083.
- H2O + GDP(2-) <=> H(+) + GMP(3-) + phosphate in the intracellular. GDP phosphohydrolase (EC 3.6.1.42, 3.6.1.5, 3.6.1.6), encoded by LOC100120729. KEGG R00328.
- 2 H(+) + diphosphate(3-) + GMP(3-) + AMP <=> NH4(+) + 5'-xanthylate(2-) + ATP in the intracellular. Xanthosine-5'-phosphate:ammonia ligase (AMP-forming) (EC 6.3.4.1, 6.3.5.2), encoded by bur. KEGG R01230.
- H(+) + AMP + H2O <=> IMP(2-) + NH4(+) in the intracellular. AMP aminohydrolase (EC 3.5.4.17, 3.5.4.6), encoded by AMPdeam. KEGG R00181.
- inosine + phosphate <=> IMP(2-) + H2O in the intracellular. Inosine 5'-monophosphate phosphohydrolase (EC 3.1.3.1, 3.1.3.31, 3.1.3.5), encoded by LOC100115507 or cN-IIIB or LOC100120398 or Nt5b. KEGG R01126.
- H(+) + NADH(2-) + 5'-xanthylate(2-) <=> IMP(2-) + H2O + NAD(+) in the intracellular. IMP:NAD+ oxidoreductase (EC 1.1.1.205), encoded by ras. KEGG R01130.
- H2O + ITP(3-) <=> H(+) + diphosphate(3-) + IMP(2-) in the intracellular. Inosine 5'-triphosphate pyrophosphohydrolase (EC 3.6.1.-, 3.6.1.19, 3.6.1.8), encoded by LOC100114157. KEGG R00720.
- H2O + IDP <=> H(+) + IMP(2-) + phosphate in the intracellular. IDP phosphohydrolase (EC 3.1.3.2, 3.1.3.31, 3.6.1.15, 3.6.1.42, 3.6.1.5, 3.6.1.6, 3.6.1.9, 3.6.4.9), encoded by LOC100120729. KEGG R00961.
- IMP(2-) + H2O <=> 5-formamido-1-(5-phospho-D-ribosyl)imidazole-4-carboxamide(2-) in the intracellular. IMP 1,2-hydrolase (decyclizing) (EC 2.1.2.3, 3.5.4.10), encoded by LOC100116524. KEGG R01127.
- 10-formyltetrahydrofolate(2-) + 5-amino-1-(5-phospho-D-ribosyl)imidazole-4-carboxamide(2-) <=> 5-formamido-1-(5-phospho-D-ribosyl)imidazole-4-carboxamide(2-) + (6S)-5,6,7,8-tetrahydrofolate in the intracellular. 10-Formyltetrahydrofolate:5'-phosphoribosyl-5-amino-4-imidazolecarboxamide formyltransferase (EC 2.1.2.3), encoded by LOC100116524 or Gart or pug. KEGG R04560.
- ATP + 5-amino-1-(5-phospho-D-ribosyl)imidazole-4-carboxamide(2-) + formate <=> 5-formamido-1-(5-phospho-D-ribosyl)imidazole-4-carboxamide(2-) + ADP + phosphate in the intracellular. 5-formaminoimidazole-4-carboxamide-1-beta-D-ribofuranosyl 5'-monophosphate synthetase (EC 6.3.4.-), encoded by LOC100116524. KEGG R06975.
- H(+) + N(2)-formyl-N(1)-(5-phospho-D-ribosyl)glycinamide(2-) + (6S)-5,6,7,8-tetrahydrofolate <=> 10-formyltetrahydrofolate(2-) + N(1)-(5-phospho-D-ribosyl)glycinamide(1-) in the intracellular. 10-Formyltetrahydrofolate:5'-phosphoribosylglycinamide formyltransferase (EC 2.1.2.2), encoded by Gart or LOC100116524 or pug. KEGG R04325.
- H(+) + N(1)-(5-phospho-D-ribosyl)glycinamide(1-) + ADP + phosphate <=> glycine + ATP + 5-phosphonato-D-ribosylaminium(1-) in the intracellular. 5-Phospho-D-ribosylamine:glycine ligase (ADP-forming) (EC 6.3.4.13), encoded by Gart. KEGG R04144.
- ATP <=> diphosphate(3-) + 3',5'-cyclic AMP(1-) in the intracellular. ATP diphosphate-lyase (cyclizing; 3',5'-cyclic-AMP-forming) (EC 4.6.1.1), encoded by Adcy2 or Ac13E or 100121112 or Ac3. KEGG R00089.
- H2O + 3',5'-cyclic AMP(1-) <=> H(+) + AMP in the intracellular. adenosine 3',5'-phosphate 5'-nucleotidohydrolase (EC 3.1.4.17, 3.1.4.53), encoded by LOC100115695 or LOC100121029 or LOC100122517. KEGG R00191.
- ATP + A 3'-phosphopolynucleotide <=> diphosphate(3-) + A 3'-phosphopolynucleotide in the intracellular. ATP:polynucleotide adenylyltransferase (EC 2.7.7.19, 2.7.7.48, 2.7.7.6), encoded by Rpb11 or Rpb8 or Polr3E or Polr2D or l(2)37Cg or Rpb5 or Polr3K or RpII215 or LOC100117398 or Rpb12 or Polr3A or RpI1 or Rpb10 or Rpb7 or RpII33 or Polr3C or RpI12 or Polr3F or RpII18 or Polr3H or RpI135 or RpII15 or RpIII128 or Polr3G or RpII140. KEGG R00435.
- A 3'-phosphopolynucleotide + phosphate <=> A 3'-phosphopolynucleotide + ADP in the intracellular. polyribonucleotide:phosphate adenylyltransferase (EC 2.7.7.8), encoded by PNPase. KEGG R00437.
- A 3'-phosphopolynucleotide + phosphate <=> GDP(2-) + A 3'-phosphopolynucleotide in the intracellular. polyribonucleotide:phosphate guanylyltransferase (EC 2.7.7.8), encoded by PNPase. KEGG R00439.
- A 3'-phosphopolynucleotide + GTP <=> diphosphate(3-) + A 3'-phosphopolynucleotide in the intracellular. GTP:RNA guanylyltransferase (DNA-directed) (EC 2.7.7.48, 2.7.7.6), encoded by Rpb11 or Rpb8 or Polr3E or Polr2D or l(2)37Cg or Rpb5 or Polr3K or RpII215 or LOC100117398 or Rpb12 or Polr3A or RpI1 or Rpb10 or Rpb7 or RpII33 or Polr3C or RpI12 or Polr3F or RpII18 or Polr3H or RpI135 or RpII15 or RpIII128 or Polr3G or RpII140. KEGG R00441.
- diphosphate(3-) + DNA <=> dATP + DNA in the intracellular. Deoxyadenosine 5'-triphosphate:DNA deoxynucleotidyltransferase (DNA-directed) (EC 2.7.7.7), encoded by 100114535 or PolE4 or DNApol-epsilon255 or DNApol-alpha50 or DNApol-alpha73 or LOC100118792 or DNApol-epsilon58 or DNApol-alpha180 or LOC100121221 or LOC100121407 or Chrac-14 or LOC100122758 or LOC100124034 or tam or DNApol-gamma35 or DNApol-zeta. KEGG R00375.
- ATP + dADP <=> dATP + ADP in the intracellular. ATP:dADP phosphotransferase (EC 2.7.4.6), encoded by LOC100118978 or nmdyn-D7 or LOC100116103. KEGG R01137.
- pyruvate + dATP <=> H(+) + dADP + phosphoenolpyruvate in the intracellular. dATP:pyruvate 2-O-phosphotransferase (EC 2.7.1.40), encoded by LOC100116103 or LOC100118978 or nmdyn-D7. KEGG R01138.
- thioredoxin + ADP <=> thioredoxin disulfide + H2O + dADP in the intracellular. 2'-Deoxyadenosine 5'-diphosphate:oxidized-thioredoxin 2'-oxidoreductase (EC 1.17.4.1), encoded by RnrS or LOC100116236. KEGG R02017.
- dADP + ADP <=> ATP + dAMP in the intracellular. ATP:dAMP phosphotransferase (EC 2.7.4.11, 2.7.4.3), encoded by LOC100116983 or LOC100118813 or Ak2. KEGG R01547.
- H2O + dAMP <=> 2'-deoxyadenosine + phosphate in the intracellular. 2'-Deoxyadenosine 5'-monophosphate phosphohydrolase (EC 3.1.3.5), encoded by LOC100115507 or cN-IIIB or LOC100120398 or Nt5b. KEGG R02088.
- H(+) + H2O + 2'-deoxyadenosine <=> NH4(+) + 2'-deoxyinosine in the intracellular. Deoxyadenosine aminohydrolase (EC 3.5.4.17, 3.5.4.4), encoded by Ada. KEGG R02556.
- hypoxanthine + 2-deoxy-alpha-D-ribose 1-phosphate(2-) <=> phosphate + 2'-deoxyinosine in the intracellular. Deoxyinosine:orthophosphate ribosyltransferase (EC 2.4.2.1, 2.4.2.4), encoded by LOC100121298. KEGG R02748.
- H(+) + H2O + adenosine <=> NH4(+) + inosine in the intracellular. Adenosine aminohydrolase (EC 3.5.4.4), encoded by Ada. KEGG R01560.
- hypoxanthine + alpha-D-ribose 1-phosphate(2-) <=> inosine + phosphate in the intracellular. inosine:phosphate alpha-D-ribosyltransferase (EC 2.4.2.1, 2.4.2.15, 2.4.2.44), encoded by LOC100121298. KEGG R01863.
- H(+) + H2O + guanine <=> NH4(+) + 9H-xanthine in the intracellular. Guanine aminohydrolase (EC 3.5.4.3), encoded by DhpD. KEGG R01676.
- hydrogen peroxide + 7,9-dihydro-1H-purine-2,6,8(3H)-trione <=> 9H-xanthine + H2O + dioxygen in the intracellular. Xanthine:oxygen oxidoreductase (EC 1.17.3.2), encoded by LOC100122636 or LOC100123244 or LOC100123252. KEGG R02107.
- H2O + hypoxanthine + dioxygen <=> 9H-xanthine + hydrogen peroxide in the intracellular. Hypoxanthine:oxygen oxidoreductase (EC 1.17.1.4, 1.17.3.2, 1.2.3.11), encoded by LOC100122636 or LOC100123244 or LOC100123252. KEGG R01769.
- 9H-xanthine + alpha-D-ribose 1-phosphate(2-) <=> xanthosine + phosphate in the intracellular. Xanthosine:orthophosphate ribosyltransferase (EC 2.4.2.-, 2.4.2.1), encoded by LOC100121298. KEGG R02297.
- H2O + 5'-xanthylate(2-) <=> xanthosine + phosphate in the intracellular. Xanthosine 5'-phosphate phosphohydrolase (EC 3.1.3.5), encoded by LOC100115507 or cN-IIIB or LOC100120398 or Nt5b. KEGG R02719.
- H2O + hypoxanthine + NAD(+) <=> H(+) + NADH(2-) + 9H-xanthine in the intracellular. hypoxanthine:NAD+ oxidoreductase (EC 1.1.1.204, 1.17.1.4), encoded by LOC100122636 or LOC100123244 or LOC100123252. KEGG R01768.
- H(+) + NADH(2-) + 7,9-dihydro-1H-purine-2,6,8(3H)-trione <=> 9H-xanthine + H2O + NAD(+) in the intracellular. xanthine:NAD+ oxidoreductase (EC 1.1.1.204, 1.17.1.4), encoded by LOC100122636 or LOC100123244 or LOC100123252. KEGG R02103.
- H(+) + NADH(2-) + dioxygen + 7,9-dihydro-1H-purine-2,6,8(3H)-trione <=> 5-hydroxyisouric acid + H2O + NAD(+) in the intracellular. urate,NADH:oxygen oxidoreductase (5-hydroxyisourate forming) (EC 1.14.13.113), encoded by LOC100123613. KEGG R09514.
- H2O + dioxygen + 7,9-dihydro-1H-purine-2,6,8(3H)-trione <=> 5-hydroxyisouric acid + hydrogen peroxide in the intracellular. Urate:oxygen oxidoreductase (EC 1.7.3.3), encoded by LOC100123613. KEGG R02106.
- adenine + 2-deoxy-alpha-D-ribose 1-phosphate(2-) <=> 2'-deoxyadenosine + phosphate in the intracellular. Deoxyadenosine:orthophosphate ribosyltransferase (EC 2.4.2.1, 2.4.2.4), encoded by LOC100121298. KEGG R02557.
- H(+) + dAMP + ADP <=> ATP + 2'-deoxyadenosine in the intracellular. ATP:deoxyadenosine 5'-phosphotransferase (EC 2.7.1.74, 2.7.1.76), encoded by LOC100115507 or cN-IIIB or LOC100120398 or Nt5b. KEGG R02089.
- pyruvate + dGTP(3-) <=> H(+) + dGDP + phosphoenolpyruvate in the intracellular. dGTP:pyruvate 2-O-phosphotransferase (EC 2.7.1.40), encoded by LOC100116103 or LOC100118978 or nmdyn-D7. KEGG R01858.
- H(+) + ATP + dGDP <=> dGTP(3-) + ADP in the intracellular. ATP:dGDP phosphotransferase (EC 2.7.4.6), encoded by LOC100118978 or nmdyn-D7 or LOC100116103. KEGG R01857.
- diphosphate(3-) + DNA <=> dGTP(3-) + DNA in the intracellular. Deoxyguanosine 5'-triphosphate:DNA deoxynucleotidyltransferase (DNA-directed) (EC 2.7.7.7), encoded by 100114535 or PolE4 or DNApol-epsilon255 or DNApol-alpha50 or DNApol-alpha73 or LOC100118792 or DNApol-epsilon58 or DNApol-alpha180 or LOC100121221 or LOC100121407 or Chrac-14 or LOC100122758 or LOC100124034 or tam or DNApol-gamma35 or DNApol-zeta. KEGG R00376.
- adenine + 5-phosphoribosyl diphosphate <=> diphosphate(3-) + AMP in the intracellular. AMP:diphosphate phospho-D-ribosyltransferase (EC 2.4.2.7, 2.4.2.8), encoded by Aprt. KEGG R00190.
- H(+) + guanosine 3',5'-bis(diphosphate) + H2O <=> diphosphate(3-) + GDP(2-) in the intracellular. guanosine-3',5'-bis(diphosphate) 3'-diphosphohydrolase (EC 3.1.7.2), encoded by Mesh1. KEGG R00336.
- H(+) + GMP(3-) + ATP <=> GDP(2-) + ADP in the intracellular. ATP:GMP phosphotransferase (EC 2.7.4.8), encoded by LOC100117225. KEGG R00332.
- H(+) + GTP + ADP <=> ATP + GDP(2-) in the intracellular. ATP:GDP phosphotransferase (EC 2.7.4.6, 2.7.4.8), encoded by LOC100118978 or nmdyn-D7 or LOC100116103. KEGG R00330.
- diphosphate(3-) + 3',5'-cyclic GMP(1-) <=> GTP in the intracellular. GTP diphosphate-lyase (cyclizing; 3',5'-cyclic-GMP-forming) (EC 4.6.1.1, 4.6.1.2), encoded by LOC100116869 or Gycalpha99B or Gycbeta100B or LOC100120090 or Adcy2 or Ac13E or 100121112 or Ac3. KEGG R00434.
- H(+) + ATP + sulfate <=> diphosphate(3-) + adenosine 5'-phosphosulfate in the intracellular. ATP:sulfate adenylyltransferase (EC 2.7.7.4), encoded by Papss. KEGG R00529.
- H(+) + 3'-phosphoadenosine-5'-phosphosulfate + ADP <=> adenosine 5'-phosphosulfate + ATP in the intracellular. ATP:adenylylsulfate 3'-phosphotransferase (EC 2.7.1.25), encoded by Papss or LOC100121277. KEGG R00509.
- H2O + GTP <=> H(+) + diphosphate(3-) + GMP(3-) in the intracellular. GTP diphosphohydrolase (diphosphate-forming) (EC 3.5.4.25, 3.6.1.19, 3.6.1.55, 3.6.1.8, 3.6.1.9), encoded by LOC100114157. KEGG R00426.
- guanosine + phosphate <=> GMP(3-) + H2O in the intracellular. Guanosine 5'-monophosphate phosphohydrolase (EC 3.1.3.1, 3.1.3.2, 3.1.3.25, 3.1.3.31, 3.1.3.5, 3.1.3.6, 3.6.1.11), encoded by LOC100115507 or cN-IIIB or LOC100120398 or Nt5b. KEGG R01227.
- H2O + 3',5'-cyclic GMP(1-) <=> H(+) + GMP(3-) in the intracellular. Guanosine 3',5'-cyclic phosphate 5'-nucleotidohydrolase (EC 3.1.4.17, 3.1.4.35), encoded by LOC100114143 or LOC100115695 or Pde9 or LOC100121029 or LOC100122517 or Pde6. KEGG R01234.
- 2 H(+) + GMP(3-) + GTP <=> P(1),P(4)-bis(5'-guanosyl) tetraphosphate(4-) + H2O in the intracellular. P1,P4-bis(5'-guanosyl)-tetraphosphate guanylylhydrolase (EC 3.6.1.17), encoded by Apf. KEGG R01232.
- guanine + 5-phosphoribosyl diphosphate <=> diphosphate(3-) + GMP(3-) in the intracellular. GMP:diphosphate 5-phospho-alpha-D-ribosyltransferase (EC 2.4.2.22, 2.4.2.7, 2.4.2.8), encoded by Aprt. KEGG R01229.
- H(+) + diphosphate(3-) + 5'-xanthylate(2-) <=> XTP(3-) + H2O in the intracellular. XTP pyrophosphohydrolase (EC 3.6.1.-, 3.6.1.19), encoded by LOC100114157. KEGG R02720.
- H2O + XppppX <=> H(+) + XTP(3-) + 5'-xanthylate(2-) in the intracellular. P1,P4-Bis(5'-nucleosyl)-tetraphosphate nucleotidohydrolase (EC 3.6.1.17), encoded by Apf. KEGG R02805.
- dITP + H2O <=> H(+) + diphosphate(3-) + dIMP in the intracellular. 2'-Deoxyinosine-5'-triphosphate pyrophosphohydrolase (EC 3.6.1.-, 3.6.1.19), encoded by LOC100114157. KEGG R03531.
- 5-phosphoribosyl diphosphate + 5-amino-4-imidazolecarboxyamide <=> diphosphate(3-) + 5-amino-1-(5-phospho-D-ribosyl)imidazole-4-carboxamide(2-) in the intracellular. 1-(5'-Phosphoribosyl)-5-amino-4-imidazolecarboxamide:pyrophosphate phosphoribosyltransferase (EC 2.4.2.7), encoded by Aprt. KEGG R04378.
- (2S)-2-[5-amino-1-(5-O-phosphonato-beta-D-ribosyl)imidazole-4-carboxamido]succinate <=> 5-amino-1-(5-phospho-D-ribosyl)imidazole-4-carboxamide(2-) + fumarate(2-) in the intracellular. 1-(5'-Phosphoribosyl)-5-amino-4-(N-succinocarboxamide)-imidazole AMP-lyase (EC 4.3.2.2), encoded by Adsl. KEGG R04559.
- H(+) + AMP + 5-phosphoribosyl diphosphate <=> ATP + D-ribose 5-phosphate in the intracellular. ATP:D-ribose-5-phosphate diphosphotransferase (EC 2.7.6.1), encoded by Prps or LOC100116255. KEGG R01049.
- alpha-D-ribose 1-phosphate(2-) <=> D-ribose 5-phosphate in the intracellular. D-Ribose 1,5-phosphomutase (EC 5.4.2.2, 5.4.2.7), encoded by Pgm2a or Pgm1. KEGG R01057.
- H2O + ADP-D-ribose <=> 2 H(+) + AMP + D-ribose 5-phosphate in the intracellular. ADP-ribose ribophosphohydrolase (EC 3.6.1.-, 3.6.1.13, 3.6.1.21, 3.6.1.53), encoded by LOC100119547. KEGG R01054.
- H(+) + (2S)-2-[5-amino-1-(5-O-phosphonato-beta-D-ribosyl)imidazole-4-carboxamido]succinate + ADP + phosphate <=> ATP + L-aspartate(1-) + 5-amino-1-(5-phosphonato-D-ribosyl)imidazole-4-carboxylate in the intracellular. 1-(5-Phosphoribosyl)-5-amino-4-carboxyimidazole:L-aspartate ligase (ADP-forming) (EC 6.3.2.6), encoded by Paics. KEGG R04591.
- ATP + ADP <=> ATP + ADP in the intracellular. ATP:ADP phosphatransferase (EC 2.4.2.12, 2.7.4.6, 3.6.4.10), encoded by LOC100118978 or nmdyn-D7 or LOC100116103. KEGG R00124.
- AMP + ATP <=> 2 ADP in the intracellular. ATP:AMP phosphotransferase (EC 2.7.4.3), encoded by LOC100116983 or LOC100118813 or Ak2. KEGG R00127.
- H(+) + AMP + ADP <=> adenosine + ATP in the intracellular. ATP:adenosine 5'-phosphotransferase (EC 2.7.1.20, 2.7.1.74), encoded by LOC100114054 or lark or LOC100115507 or cN-IIIB or LOC100120398 or Nt5b. KEGG R00185.
- adenosine + phosphate <=> AMP + H2O in the intracellular. Adenosine 5'-monophosphate phosphohydrolase (EC 3.1.3.1, 3.1.3.2, 3.1.3.31, 3.1.3.5, 3.1.3.6, 3.6.1.11, 3.6.1.5, 3.6.1.9), encoded by LOC100115507 or cN-IIIB or LOC100120398 or Nt5b or LOC100114054 or lark. KEGG R00183.
- adenosine + phosphate <=> adenine + alpha-D-ribose 1-phosphate(2-) in the intracellular. Adenosine:phosphate alpha-D-ribosyltransferase (EC 2.4.2.1, 2.4.2.28), encoded by LOC100121298. KEGG R01561.
- H2O + adenosine <=> adenine + beta-D-ribose in the intracellular. Adenosine ribohydrolase (EC 3.2.2.1, 3.2.2.7, 3.2.2.8), encoded by LOC100121298. KEGG R01245.
- guanine + alpha-D-ribose 1-phosphate(2-) <=> guanosine + phosphate in the intracellular. guanosine:phosphate alpha-D-ribosyltransferase (EC 2.4.2.1, 2.4.2.15), encoded by LOC100121298. KEGG R02147.
- H(+) + ATP + IDP <=> ITP(3-) + ADP in the intracellular. ATP:IDP phosphotransferase (EC 2.7.4.6), encoded by LOC100118978 or nmdyn-D7. KEGG R00722.
- 2 H(+) + guanosine 3',5'-bis(diphosphate) + phosphate <=> H(+) + guanosine 3'-diphosphate 5'-triphosphate + H2O in the intracellular. guanosine 3'-diphosphate 5'-triphosphate 5'-phosphohydrolase (EC 3.6.1.11, 3.6.1.40), encoded by pn. KEGG R03409.
- 2 H(+) + AMP + ATP <=> P(1),P(4)-bis(5'-adenosyl) tetraphosphate(4-) + H2O in the intracellular. P1,P4-bis(5'-adenosyl)-tetraphosphate adenylohydrolase (EC 3.6.1.17, 3.6.1.61), encoded by Apf. KEGG R00184.
- dIDP + ATP <=> dITP + ADP in the intracellular. ATP:dIDP phosphotransferase (EC 2.7.4.6), encoded by LOC100118978 or nmdyn-D7. KEGG R03530.

Genes: LOC100116103, LOC100118978, nmdyn-D7, Prps, LOC100116255, Pgm2a, Pgm1, RnrS, LOC100116236, LOC100122636, LOC100123244, LOC100123252, LOC100122121, Gart, LOC100116524, pug, Adsl, Paics, PNPase, LOC100115695, LOC100121029, LOC100122517, Adcy2, Ac13E, 100121112, Ac3, Rpb11, Rpb8, Polr3E, Polr2D, l(2)37Cg, Rpb5, Polr3K, RpII215, LOC100117398, Rpb12, Polr3A, RpI1, Rpb10, Rpb7, RpII33, Polr3C, RpI12, Polr3F, RpII18, Polr3H, RpI135, RpII15, RpIII128, Polr3G, RpII140, 100114535, PolE4, DNApol-epsilon255, DNApol-alpha50, DNApol-alpha73, LOC100118792, DNApol-epsilon58, DNApol-alpha180, LOC100121221, LOC100121407, Chrac-14, LOC100122758, LOC100124034, tam, DNApol-gamma35, DNApol-zeta, LOC100116983, LOC100118813, Ak2, LOC100116750, AMPdeam, LOC100115507, cN-IIIB, LOC100120398, Nt5b, LOC100114054, lark, Aprt, Ada, LOC100121298, LOC100119268, ras, bur, LOC100120729, LOC100117225, DhpD, LOC100121383, LOC100121621, LOC100123613, Mesh1, pn, LOC100116869, Gycalpha99B, Gycbeta100B, LOC100120090, LOC100114143, Pde9, Pde6, Papss, LOC100121277, Pfas, LOC100114157, Apf, LOC100119547, LOC100116352